PlantSEED subsystem: Taxol biosynthesis

Organism: Arabidopsis thaliana. PlantSEED functional roles with their genes and reactions.

Taxadiene synthase (EC 4.2.3.17) [plastid]
  genes: none assigned
  Geranylgeranyl diphosphate => PPi + Taxa-4,11-diene
  characterised in other plants: Q41594 (Taxadiene synthase, Taxus brevifolia (Pacific yew))
  references: PMID 8621577
Taxadiene 5-alpha-hydroxylase (EC 1.14.99.37) [plastid]
  genes: none assigned
  O2 + Taxa-4,11-diene + Reduced flavin <=> H2O + H+ + Taxa-4(20),11(12)-dien-5alpha-ol + Flavin
  characterised in other plants: Q6WG30 (Taxadiene 5-alpha-hydroxylase, Taxus cuspidata (Japanese yew))
  references: PMID 8807878
Taxa-4(20), 11(12)-dien-5a-ol-o-acetyl transferase (EC 2.3.1.162) [plastid]
  genes: none assigned
  Acetyl-CoA + Taxa-4(20),11(12)-dien-5alpha-ol <=> CoA + Taxa-4(20),11(12)-dien-5alpha-yl acetate
  characterised in other plants: Q9M6F0 (Taxadien-5-alpha-ol O-acetyltransferase, Taxus cuspidata (Japanese yew))
  references: PMID 10666320
Taxane 10-beta-hydroxylase (EC 1.14.14.105) [plastid]
  genes: none assigned
  O2 + Taxa-4(20),11(12)-dien-5alpha-yl acetate + Reduced flavin <=> H2O + H+ + 5alpha-Acetoxytaxa-4(20),11(12)-dien-10beta-ol + Flavin
  characterised in other plants: Q9AXM6 (Taxane 10-beta-hydroxylase, Taxus cuspidata (Japanese yew))
  references: PMID 11171980
Taxane 2-alpha-O-benzoyltransferase (EC 2.3.1.166) [plastid]
  genes: none assigned
  5alpha-Acetoxytaxa-4(20),11(12)-dien-10beta-ol => 10-Deacetyl-2-debenzoylbaccatin III
  characterised in other plants: Q9FPW3 (2-alpha-hydroxytaxane 2-O-benzoyltransferase, Taxus cuspidata (Japanese yew))
  references: PMID 11095755
10-deacetylbaccatin III-10-O-caetyl transferase (EC 2.3.1.167) [plastid]
  genes: none assigned
  Acetyl-CoA + 10-Deacetylbaccatin III <=> CoA + Baccatin III
  characterised in other plants: Q9M6E2 (10-deacetylbaccatin III 10-O-acetyltransferase, Taxus cuspidata (Japanese yew))
  references: PMID 10639122
Phenylpropanoyltransferase (EC 2.3.1.-) [plastid]
  genes: none assigned
  Baccatin III + (3R)-3-amino-3-phenylpropanoyl-CoA <=> CoA + N-debenzoyl-(3'-RS)-2'-deoxytaxol
  characterised in other plants: Q8H2B5 (Baccatin III:3-amino-3-phenylpropanoyltransferase, Taxus cuspidata (Japanese yew))
  references: PMID 12232048
Taxoid C13-side chain N-benzoyltransferase (EC 2.3.1.-) [plastid]
  genes: none assigned
  Benzoyl-CoA + 3'-N-Debenzoyltaxol <=> CoA + H+ + Paclitaxel
  characterised in other plants: Q8LL69 (3'-N-debenzoyl-2'-deoxytaxol N-benzoyltransferase, Taxus canadensis (Canadian yew))
  references: PMID 12232048, PMID 12089320
Taxoid 14-beta-hydroxylase (EC 1.14.13.146) [plastid]
  genes: none assigned
  O2 + 5alpha-Acetoxytaxa-4(20),11(12)-dien-10beta-ol + Reduced flavin <=> H2O + H+ + Flavin + 10beta,14beta-dihydroxytaxa-4(20),11-dien-5alpha-yl acetate
  characterised in other plants: Q84KI1 (Taxoid 14-beta-hydroxylase, Taxus cuspidata (Japanese yew))
  references: PMID 12729625
Taxane 13-alpha-hydroxylase (EC 1.14.14.106) [plastid]
  genes: none assigned
  O2 + Taxa-4(20),11(12)-dien-5alpha-ol + Reduced flavin <=> H2O + H+ + Taxa-4(20),11(12)-dien-5alpha,13alpha-diol + Flavin
  characterised in other plants: Q8W4T9 (Taxane 13-alpha-hydroxylase, Taxus cuspidata (Japanese yew))
  references: PMID 11707604

Class: Specialized metabolism

MetaCyc pathways covered: taxol biosynthesis; taxadiene biosynthesis (engineered)